# Protein homeostasis > ubiquitin-proteasome system > N-degron pathways > Ac/N-degron pathway > Doa10 E3 ubiquitin ligase complex > E2 ubiquitin-conjugating component Ubc32

Organism: Solanum tuberosum
Source: MapMan bin assignment (PLAZA 5.0)

Genes assigned to this bin (1):
- LOC102583631 (ubiquitin-conjugating enzyme E2 32)

Identifier: 19.2.1.1.1.2
Parent bin: Protein homeostasis > ubiquitin-proteasome system > N-degron pathways > Ac/N-degron pathway > Doa10 E3 ubiquitin ligase complex
